# beta-Lactam resistance - Acetobacter tropicalis
KEGG pathway ato01501
Organism: Acetobacter tropicalis (Prokaryotes > Bacteria > Alphaproteobacteria > Acetobacter)
Projected from a reference pathway through KEGG orthologs, so not all of it need apply to this organism.
Class: Human Diseases > Drug resistance: antimicrobial

The beta-lactam antibiotics are the most widely used group of antibiotics, which exert their effect by interfering with the structural crosslinking of peptidoglycans in bacterial cell walls. Over the past decades, a rapid increase in the number of beta-lactam-resistant clinical isolates is observed. Bacterial resistance to beta-lactam antibiotics can be achieved by any of the following strategies: producing inactivating enzymes called beta-lactamases, altering the beta-lactam targets of penicillin-binding proteins (PBPs), reducing transport of beta-lactams into the periplasmic space via changes in porins, and using the mechanisms for exclusion of beta-lactams by way of efflux pumps. Resistance may result from intrinsic properties of organisms, through gene mutations, and through plasmid- and transposon-specified genes.

Interactions and regulation (reference wiring, genes placed by orthology)
* Key: -> activation, -| inhibition, => induced expression, =| repressed expression, --- binding, -+- dissociation, ..> indirect effect, -/- lost interaction, ... state change.
* beta-Lactam antibiotics -| CIW82_04590 [mrcA]; mrdA; CIW82_09320 [ftsI]; the complex of CIW82_04635 [acrB]/CIW82_11260 [acrB]/CIW82_17660 [acrB] + CIW82_04640 [acrA] group (CIW82_04640 [acrA], CIW82_11265 [acrA], CIW82_15420 [acrA], CIW82_17665 [acrA]) + CIW82_02750 [tolC] group (CIW82_02750 [tolC], CIW82_13110 [tolC], CIW82_18870 [tolC], CIW82_00620 [oprM], CIW82_04630 [oprM], CIW82_11270 [oprM], CIW82_11505 [oprM], CIW82_15410 [oprM], CIW82_17670 [oprM])

Genes
* CIW82_17330: class
* CIW82_04640: efflux RND transporter periplasmic adaptor subunit [K03585]
* CIW82_11265: efflux RND transporter periplasmic adaptor subunit [K03585]
* CIW82_15420: efflux RND transporter periplasmic adaptor subunit [K03585]
* CIW82_17665: efflux RND transporter periplasmic adaptor subunit [K03585]
* CIW82_04635: hydrophobe/amphiphile efflux-1 family RND transporter [K18138]
* CIW82_11260: AcrB/AcrD/AcrF family protein [K18138]
* CIW82_17660: AcrB/AcrD/AcrF family protein [K18138]
* CIW82_00620: hypothetical protein [K18139]
* CIW82_04630: RND transporter [K18139]
* CIW82_11270: secretion protein [K18139]
* CIW82_11505: secretion protein [K18139]
* CIW82_15410: transporter [K18139]
* CIW82_17670: secretion protein [K18139]
* CIW82_02750: TolC family protein [K12340]
* CIW82_13110: secretion protein [K12340]
* CIW82_18870: hypothetical protein [K12340]
* CIW82_04590: penicillin-binding protein [K05366; EC 2.4.99.28, 3.4.16.4]
* mrdA (CIW82_04665): penicillin-binding protein 2 [K05515; EC 3.4.16.4]
* CIW82_09320: penicillin-binding protein 2 [K03587; EC 3.4.16.4]
